Organism: Zymobacter palmae. Proteins placed by automatic annotation (unreviewed entries).

Member: phosphate acyltransferase (EC 2.3.1.274). Genes: plsX (ZBT109_1983, A0A348HGH7)
  a fatty acyl-[ACP] + phosphate = an acyl phosphate + holo-[ACP] [RHEA:42292]

Pathway: phospholipid metabolism (lipid metabolism) in Zymobacter palmae.
